# Vancomycin resistance - Arcobacter nitrofigilis
KEGG pathway ant01502
Organism: Arcobacter nitrofigilis (Prokaryotes > Bacteria > Campylobacterota > Arcobacter)
Derived from the reference map by orthology, which does not show that the pathway is active here.
Class: Human Diseases > Drug resistance: antimicrobial

Vancomycin (VCM) is a glycopeptide antibiotic agent that inhibits the synthesis of peptidolgycan in the production of bacterial cell walls. It is active in most Gram-positive bacteria and acts by binding to the D-Ala-D-Ala C-terminus of pentapeptide, thus blocking the addition of subunits to the peptidoglycan backbone. The resistance to VCM was first described among enterococci in the late 1980s in Europe. Subsequently, vancomycin-resistant enteococci (VRE) have been observed in many countries. The genes encoding resistance are carried on plasmids that can tranfer themselves from cell to cell and on tranponsons that can jump from plamids to the chromosome. Up to now, at least six resistance operon types are characterized, namely VanA, VanB, VanC, VanD, VanE and VanG. The VanA and VanB operons are detected on plasmids or in the chromosome, whereas the rest are found in the chromosome. In addition, Streptomyces, which is non-pathogenic, non-glycopeptide-producing actinomycete, also shows high-level resistance to VCM. In Streptomyces, novel genes (vanK and vanJ) are characterized with no counterparts found in the resistance clusters of pathogenic bacteria. The expression of vancomycin resistance pathway is induced by the VanS-VanR two component system, and D-Ala-D-Lac or D-Ala-D-Ser dipsipeptides are formed in place of D-Ala-D-Ala dipeptide. Thus, VCM cannot bind to pentadepsipeptide[D-Lac] or pentadepsipeptide[D-Ser]. The D-Ala-D-Lac variation shows high levels of resistance to VCM, especially in VanA type, wheras the D-Ala-D-Ser variation shows low levels of resistance. The modified pepidoglycan can interact with cross-linking enzymes (PBPs), thus cell wall is successfully formed.

Interactions and regulation (reference wiring, genes placed by orthology):
* Key: -> activation, -| inhibition, => induced expression, =| repressed expression, --- binding, -+- dissociation, ..> indirect effect, -/- lost interaction, ... state change.
* Arnit_0279 [vanRB] group (Arnit_0279 [vanRB], Arnit_1159 [vanRB], Arnit_1282 [vanRB], Arnit_1571 [vanRB]) => Arnit_0954 [vanX]

Genes:
* Arnit_0279: two component transcriptional regulator, winged helix family [K18344]
* Arnit_1159: response regulator receiver protein [K18344]
* Arnit_1282: response regulator receiver protein [K18344]
* Arnit_1571: two component transcriptional regulator, winged helix family [K18344]
* Arnit_0954: peptidase M15D vanX D-ala-D-ala dipeptidase [K08641; EC 3.4.13.22]
* Arnit_1083: D-alanine/D-alanine ligase [K01921; EC 6.3.2.4]
* Arnit_2404: D-alanine--D-alanine ligase domain protein [K01921; EC 6.3.2.4]
* Arnit_0947: alanine racemase [K01775; EC 5.1.1.1]
* Arnit_1136: alanine racemase [K01775; EC 5.1.1.1]
* Arnit_1085: Mur ligase middle domain protein [K01929; EC 6.3.2.10]
* Arnit_2627: phospho-N-acetylmuramoyl-pentapeptide-transferas e [K01000; EC 2.7.8.13]
* Arnit_2637: Undecaprenyldiphospho-muramoylpentapeptidebeta-N -acetylglucosaminyltransferase [K02563; EC 2.4.1.227]
